Organism: Aliiroseovarius pelagivivens. Proteins placed by automatic annotation (unreviewed entries).

Sub-pathway: (R)-pantoate from 3-methyl-2-oxobutanoate
Step 1 of 2: 3-methyl-2-oxobutanoate hydroxymethyltransferase (EC 2.1.2.11). Genes: panB_1 (ALP8811_02311, A0A2R8AMK5)
  (6R)-5,10-methylene-5,6,7,8-tetrahydrofolate + 3-methyl-2-oxobutanoate + H2O = 2-dehydropantoate + (6S)-5,6,7,8-tetrahydrofolate [RHEA:11824]

Sub-pathway: (R)-pantothenate from (R)-pantoate and beta-alanine
Step 1 of 1: pantoate--beta-alanine ligase (AMP-forming) (EC 6.3.2.1). Genes: panC (ALP8811_02310, A0A2R8AMK2)
  (R)-pantoate + beta-alanine + ATP = (R)-pantothenate + AMP + diphosphate + H(+) [RHEA:10912]

Pathway: (R)-pantothenate biosynthesis (cofactor biosynthesis) in Aliiroseovarius pelagivivens.
